# Protein biosynthesis > ribosome biogenesis > small ribosomal subunit (SSU) > SSU processome > pre-40S ribosomal subunit nuclear assembly > UtpC module > assembly factor (UTP22)

Organism: Lactuca sativa
Source: MapMan bin assignment (PLAZA 5.0)

Genes assigned to this bin (1):
- Lsat_1_v5_gn_4_152020

Identifier: 17.1.3.2.1.4.1
Parent bin: Protein biosynthesis > ribosome biogenesis > small ribosomal subunit (SSU) > SSU processome > pre-40S ribosomal subunit nuclear assembly > UtpC module
